NAD biosynthesis in Kineobactrum salinum M2

Genome GCF_010669285.1 (Gammaproteobacteria); 5 of 9 orthologous groups present.

- NadB, Aspartate oxidase (COG0029; EC 1.4.3.16): G3T16_RS02830 (WP_163493738.1, 539 aa)
- NadA, Quinolinate synthase (COG0379; EC 2.5.1.72): G3T16_RS13665 (WP_163495731.1, 357 aa)
- NadC, Nicotinate-nucleotide pyrophosphorylase (COG0157; EC 2.4.2.19): G3T16_RS15790 (WP_163496067.1, 280 aa)
- NadD, Nicotinate mononucleotide adenylyltransferase (COG1057; EC 2.7.7.18): G3T16_RS07125 (WP_163494446.1, 224 aa)
- PncC, Nicotinamide mononucleotide deamidase (COG1546; EC 3.5.1.42): G3T16_RS05490 (WP_163494173.1, 171 aa), G3T16_RS12085 (WP_163495481.1, 428 aa)
Not found in this genome: PncB (COG1488), NadE (COG0171), NadR (COG1056), NadR3 (COG3172)
